A KEGG organism pathway
Organism: Proteus sp. CD3 (Prokaryotes > Bacteria > Enterobacteria > Proteus)
Genes are placed on KEGG's reference pathway by orthology. The organism may not use every step.

[Reactions]
  7-Methyl-3-oxo-6-octenoyl-CoA => 5-Methylhex-4-enoyl-CoA. 7-Methyl-3-oxo-6-octenoyl-CoA + CoA <=> 5-Methylhex-4-enoyl-CoA + Acetyl-CoA (R08091, EC 2.3.1.16). Catalysed by acetyl-CoA acyltransferase: fadA (BTA34_00730), BTA34_10695.
  (2E)-5-Methylhexa-2,4-dienoyl-CoA => 3-Hydroxy-5-methylhex-4-enoyl-CoA. (2E)-5-Methylhexa-2,4-dienoyl-CoA + H2O <=> 3-Hydroxy-5-methylhex-4-enoyl-CoA (R08093, EC 4.2.1.17). Catalysed by 3-hydroxyacyl-CoA dehydrogenase / enoyl-CoA hydratase / 3-hydroxybutyryl-CoA epimerase: BTA34_10690; 3-hydroxyacyl-CoA dehydrogenase / enoyl-CoA hydratase / 3-hydroxybutyryl-CoA epimerase / enoyl-CoA isomerase: BTA34_00735.
  3-Hydroxy-5-methylhex-4-enoyl-CoA => 5-Methyl-3-oxo-4-hexenoyl-CoA. 3-Hydroxy-5-methylhex-4-enoyl-CoA + NAD+ <=> 5-Methyl-3-oxo-4-hexenoyl-CoA + NADH + H+ (R08094, EC 1.1.1.35). Catalysed by 3-hydroxyacyl-CoA dehydrogenase / enoyl-CoA hydratase / 3-hydroxybutyryl-CoA epimerase: BTA34_10690; 3-hydroxyacyl-CoA dehydrogenase / enoyl-CoA hydratase / 3-hydroxybutyryl-CoA epimerase / enoyl-CoA isomerase: BTA34_00735.
  5-Methyl-3-oxo-4-hexenoyl-CoA => 3-Methylcrotonyl-CoA. 5-Methyl-3-oxo-4-hexenoyl-CoA + CoA <=> 3-Methylcrotonyl-CoA + Acetyl-CoA (R08095, EC 2.3.1.16). Catalysed by acetyl-CoA acyltransferase: fadA, BTA34_10695.
  cis-2-Methyl-5-isopropylhexa-2,5-dienoyl-CoA => 3-Hydroxy-2,6-dimethyl-5-methylene-heptanoyl-CoA. cis-2-Methyl-5-isopropylhexa-2,5-dienoyl-CoA + H2O <=> 3-Hydroxy-2,6-dimethyl-5-methylene-heptanoyl-CoA (R06411, EC 4.2.1.17). Catalysed by 3-hydroxyacyl-CoA dehydrogenase / enoyl-CoA hydratase / 3-hydroxybutyryl-CoA epimerase: BTA34_10690; 3-hydroxyacyl-CoA dehydrogenase / enoyl-CoA hydratase / 3-hydroxybutyryl-CoA epimerase / enoyl-CoA isomerase: BTA34_00735.
  trans-2-Methyl-5-isopropylhexa-2,5-dienoyl-CoA => 3-Hydroxy-2,6-dimethyl-5-methylene-heptanoyl-CoA. trans-2-Methyl-5-isopropylhexa-2,5-dienoyl-CoA + H2O <=> 3-Hydroxy-2,6-dimethyl-5-methylene-heptanoyl-CoA (R06412, EC 4.2.1.17). Catalysed by 3-hydroxyacyl-CoA dehydrogenase / enoyl-CoA hydratase / 3-hydroxybutyryl-CoA epimerase: BTA34_10690; 3-hydroxyacyl-CoA dehydrogenase / enoyl-CoA hydratase / 3-hydroxybutyryl-CoA epimerase / enoyl-CoA isomerase: BTA34_00735.

Name of this pathway: Pinene, camphor and geraniol degradation - Proteus sp. CD3
KEGG pathway prot00907
Class: Metabolism > Metabolism of terpenoids and polyketides
